# Arginine and proline metabolism - Alosa sapidissima (American shad)
KEGG pathway asad00330
Organism: Alosa sapidissima (American shad) (Eukaryotes > Animals > Fishes > other Teleostei)
Genes are placed on KEGG's reference pathway by orthology. The organism may not use every step.
Class: Metabolism > Amino acid metabolism

## Proline metabolism (module M00972, complete in this genome)
(1) L-Ornithine <=> L-Glutamate 5-semialdehyde. L-Ornithine + 2-Oxoglutarate <=> L-Glutamate 5-semialdehyde + L-Glutamate (R00667, EC 2.6.1.13). Catalysed by ornithine--oxo-acid transaminase: oat (121700142).
(2) L-Glutamate 5-semialdehyde <=> (S)-1-Pyrroline-5-carboxylate. L-Glutamate 5-semialdehyde <=> (S)-1-Pyrroline-5-carboxylate + H2O (R03314). Non-enzymatic.
(3) (S)-1-Pyrroline-5-carboxylate <=> L-Proline. L-Proline + NAD+ <=> (S)-1-Pyrroline-5-carboxylate + NADH + H+ (R01248, EC 1.5.1.2). Catalysed by pyrroline-5-carboxylate reductase: pycr1a (121705055). Alternatively: L-Proline + NADP+ <=> (S)-1-Pyrroline-5-carboxylate + NADPH + H+ (R01251, EC 1.5.1.2). Catalysed by pyrroline-5-carboxylate reductase: pycr1a.
(4) L-Proline => (S)-1-Pyrroline-5-carboxylate. L-Proline + Quinone <=> (S)-1-Pyrroline-5-carboxylate + Hydroquinone (R01253, EC 1.5.5.2). Catalysed by proline dehydrogenase: prodha (121698652), prodhb (121715990).

## Creatine pathway (module M00047, complete in this genome)
(1) L-Arginine <=> Guanidinoacetate. L-Arginine + Glycine <=> L-Ornithine + Guanidinoacetate (R00565, EC 2.1.4.1). Catalysed by glycine amidinotransferase: gatm (121682176), 121706920.
(2) Guanidinoacetate => Creatine. S-Adenosyl-L-methionine + Guanidinoacetate <=> S-Adenosyl-L-homocysteine + Creatine (R01883, EC 2.1.1.2). Catalysed by guanidinoacetate N-methyltransferase: gamt (121724935).
(3) Creatine => Phosphocreatine. ATP + Creatine <=> ADP + Phosphocreatine (R01881, EC 2.7.3.2). Catalysed by creatine kinase: 121682455, ckmt2a (121698864), ckba (121705078), ckbb (121711893), ckmt2b (121715064), 121724460; creatine kinase M-type: ckmb (121683929), ckma (121708724), zgc:172076 (121719332).
(4) Phosphocreatine => Creatinine. Phosphocreatine <=> Creatinine + Orthophosphate (R07420). Non-enzymatic.

## Proline biosynthesis, glutamate => proline (module M00015, complete in this genome)
(1) L-Glutamate => L-Glutamyl 5-phosphate. ATP + L-Glutamate <=> ADP + L-Glutamyl 5-phosphate (R00239, EC 2.7.2.11). Catalysed by delta-1-pyrroline-5-carboxylate synthetase: aldh18a1 (121697028).
(2) L-Glutamyl 5-phosphate => L-Glutamate 5-semialdehyde. L-Glutamate 5-semialdehyde + Orthophosphate + NADP+ <=> L-Glutamyl 5-phosphate + NADPH + H+ (R03313, EC 1.2.1.41). Catalysed by delta-1-pyrroline-5-carboxylate synthetase: aldh18a1.
(3) L-Glutamate 5-semialdehyde <=> (S)-1-Pyrroline-5-carboxylate. L-Glutamate 5-semialdehyde <=> (S)-1-Pyrroline-5-carboxylate + H2O (R03314). Non-enzymatic.
(4) (S)-1-Pyrroline-5-carboxylate <=> L-Proline. Reaction R01251 (pycr1a), as in step 3 of module M00972.

## Polyamine biosynthesis, arginine => ornithine => putrescine (module M00134, complete in this genome)
(1) L-Arginine => L-Ornithine. L-Arginine + H2O <=> L-Ornithine + Urea (R00551, EC 3.5.3.1). Catalysed by arginase: arg2 (121692713), arg1 (121704884).
(2) L-Ornithine => Putrescine. L-Ornithine <=> Putrescine + CO2 (R00670, EC 4.1.1.17). Catalysed by ornithine decarboxylase: odc1 (121693551).

## GABA biosynthesis, eukaryotes, putrescine => GABA (module M00135, complete in this genome)
(1) Putrescine => N-Acetylputrescine. Reaction R01156. No gene is listed for this step.
(2) N-Acetylputrescine => N4-Acetylaminobutanal. N-Acetylputrescine + H2O + Oxygen <=> N4-Acetylaminobutanal + Ammonia + Hydrogen peroxide (R04025, EC 1.4.3.4). Catalysed by monoamine oxidase: si:ch211-127i16.2 (121679557), maoa (121698430).
(3) N4-Acetylaminobutanal => 4-Acetamidobutanoate. N4-Acetylaminobutanal + NAD+ + H2O <=> 4-Acetamidobutanoate + NADH + H+ (R05050, EC 1.2.1.3). Catalysed by aldehyde dehydrogenase (NAD+): 121683955, 121683957, 121690457, aldh16a1 (121704762), aldh3a2b (121709586); aldehyde dehydrogenase family 9 member A1: aldh9a1b (121678498), 121724938, 121724939; aldehyde dehydrogenase family 7 member A1: aldh7a1 (121680037).
(4) 4-Acetamidobutanoate => 4-Aminobutanoate. Reaction R01987. No gene is listed for this step.

## Polyamine biosynthesis, arginine => agmatine => putrescine => spermidine (module M00133, partly present)
(1) L-Arginine => Agmatine. Reaction R00566. No gene is listed for this step.
(2) Agmatine => Putrescine. Reaction R01157. No gene is listed for this step.
(3) New starting compound: S-Adenosyl-L-methionine => S-Adenosylmethioninamine. S-Adenosyl-L-methionine + H+ <=> S-Adenosylmethioninamine + CO2 (R00178, EC 4.1.1.50). Catalysed by S-adenosylmethionine decarboxylase: amd1 (121711623).
(4) S-Adenosylmethioninamine + Putrescine => Spermidine. S-Adenosylmethioninamine + Putrescine <=> 5'-Methylthioadenosine + Spermidine (R01920, EC 2.5.1.16). Catalysed by spermidine synthase: srm (121712933).

## Further reactions
L-Glutamate 5-semialdehyde => L-Glutamate. L-Glutamate 5-semialdehyde + NADP+ + H2O <=> L-Glutamate + NADPH + H+ (R13148, EC 1.2.1.88). Catalysed by 1-pyrroline-5-carboxylate dehydrogenase: aldh4a1 (121706873).
L-Arginine => N(omega)-Hydroxyarginine. L-Arginine + Oxygen + NADPH + H+ <=> N(omega)-Hydroxyarginine + NADP+ + H2O (R00558, EC 1.14.13.39). Catalysed by nitric-oxide synthase, brain: nos1 (121715831); nitric-oxide synthase, inducible: nos2b (121684489).
N(omega)-Hydroxyarginine => Nitric oxide. NADPH + 2 N(omega)-Hydroxyarginine + 2 Oxygen + H+ <=> NADP+ + 2 Nitric oxide + 2 L-Citrulline + 2 H2O (R00111, EC 1.14.13.39). Catalysed by nitric-oxide synthase, brain: nos1; nitric-oxide synthase, inducible: nos2b.
4-Guanidinobutanoate <=> 4-Aminobutanoate. 4-Guanidinobutanoate + H2O <=> 4-Aminobutanoate + Urea (R01990, EC 3.5.3.7). Catalysed by taurocyamine/4-guanidinobutanoate/3-guanidinopropanoate hydrolase: agmat (121713963).
4-Aminobutanoate => 4-Guanidinobutanoate. L-Arginine + 4-Aminobutanoate <=> L-Ornithine + 4-Guanidinobutanoate (R01989, EC 2.1.4.1). Catalysed by glycine amidinotransferase: gatm, 121706920.
4-Aminobutanoate <=> Homocarnosine. ATP + L-Histidine + 4-Aminobutanoate <=> ADP + Orthophosphate + Homocarnosine (R01991, EC 6.3.2.11). Catalysed by carnosine synthase: 121694796, 121705203.
4-Aminobutanoate => Homocarnosine. Homocarnosine + H2O <=> 4-Aminobutanoate + L-Histidine (R01992, EC 3.4.13.18). Catalysed by cytosolic nonspecific dipeptidase: 121695838.
Putrescine => 4-Aminobutyraldehyde. Putrescine + Oxygen + H2O <=> 4-Aminobutyraldehyde + Ammonia + Hydrogen peroxide (R01151, EC 1.4.3.22). Catalysed by diamine oxidase: aoc1 (121688543).
4-Aminobutyraldehyde => 4-Aminobutanoate. 4-Aminobutyraldehyde + NADP+ + H2O <=> 4-Aminobutanoate + NADPH + H+ (R01986, EC 1.2.1.3). Catalysed by aldehyde dehydrogenase (NAD+): 121683955, 121683957, 121690457, aldh16a1, aldh3a2b; aldehyde dehydrogenase family 9 member A1: aldh9a1b, 121724938, 121724939; aldehyde dehydrogenase family 7 member A1: aldh7a1.
4-Aminobutyraldehyde => 4-Aminobutanoate. 4-Aminobutyraldehyde + NAD+ + H2O <=> 4-Aminobutanoate + NADH + H+ (R02549, EC 1.2.1.3). Catalysed by aldehyde dehydrogenase (NAD+): 121683955, 121683957, 121690457, aldh16a1, aldh3a2b; aldehyde dehydrogenase family 9 member A1: aldh9a1b, 121724938, 121724939; aldehyde dehydrogenase family 7 member A1: aldh7a1.
Putrescine => N-Acetylputrescine. Acetyl-CoA + Putrescine <=> CoA + N-Acetylputrescine (R01154, EC 2.3.1.57). Catalysed by diamine N-acetyltransferase: sat1b (121688749), 121690484, sat2b (121708985), 121709160.
S-Adenosylmethioninamine + Spermidine => Spermine. S-Adenosylmethioninamine + Spermidine <=> 5'-Methylthioadenosine + Spermine (R02869, EC 2.5.1.22). Catalysed by spermine synthase: sms (121708946).
Spermine => Spermidine. Spermine + Oxygen + H2O <=> Spermidine + 3-Aminopropanal + Hydrogen peroxide (R09076, EC 1.5.3.16). Catalysed by spermine oxidase: paox1 (121677631), smox (121719372).
L-Glutamate 5-semialdehyde => L-Glutamate. L-Glutamate 5-semialdehyde + NAD+ + H2O <=> L-Glutamate + NADH + H+ (R00245, EC 1.2.1.88). Catalysed by 1-pyrroline-5-carboxylate dehydrogenase: aldh4a1.
(S)-1-Pyrroline-5-carboxylate => L-Glutamate. (S)-1-Pyrroline-5-carboxylate + NAD+ + 2 H2O <=> L-Glutamate + NADH + H+ (R00707, EC 1.2.1.88). Catalysed by 1-pyrroline-5-carboxylate dehydrogenase: aldh4a1.
L-Proline => Hydroxyproline. L-Proline + 2-Oxoglutarate + Oxygen <=> Hydroxyproline + Succinate + CO2 (R01252, EC 1.14.11.2). Catalysed by prolyl 4-hydroxylase: p4ha3 (121683947), p4ha1b (121685253), zgc:152670 (121693524), p4ha1a (121704881), p4ha2 (121709397).
Hydroxyproline => L-1-Pyrroline-3-hydroxy-5-carboxylate. Hydroxyproline + Quinone <=> L-1-Pyrroline-3-hydroxy-5-carboxylate + Hydroquinone (R03295, EC 1.5.5.3). Catalysed by hydroxyproline dehydrogenase: prodh2 (121705525).
L-1-Pyrroline-3-hydroxy-5-carboxylate => Hydroxyproline. Hydroxyproline + NAD+ <=> L-1-Pyrroline-3-hydroxy-5-carboxylate + NADH + H+ (R03291, EC 1.5.1.2). Catalysed by pyrroline-5-carboxylate reductase: pycr1a.
L-1-Pyrroline-3-hydroxy-5-carboxylate => Hydroxyproline. Hydroxyproline + NADP+ <=> L-1-Pyrroline-3-hydroxy-5-carboxylate + NADPH + H+ (R03293, EC 1.5.1.2). Catalysed by pyrroline-5-carboxylate reductase: pycr1a.
L-4-Hydroxyglutamate semialdehyde => L-erythro-4-Hydroxyglutamate. L-erythro-4-Hydroxyglutamate + NADH + H+ <=> L-4-Hydroxyglutamate semialdehyde + NAD+ + H2O (R05051, EC 1.2.1.88). Catalysed by 1-pyrroline-5-carboxylate dehydrogenase: aldh4a1.
L-erythro-4-Hydroxyglutamate => (4R)-4-Hydroxy-2-oxoglutarate. L-erythro-4-Hydroxyglutamate + 2-Oxoglutarate <=> (4R)-4-Hydroxy-2-oxoglutarate + L-Glutamate (R05052, EC 2.6.1.1). Catalysed by aspartate aminotransferase, cytoplasmic: got1 (121685647), got1l1 (121716028); aspartate aminotransferase, mitochondrial: got2b (121694138), got2a (121724290).
(4R)-4-Hydroxy-2-oxoglutarate => Glyoxylate + Pyruvate. (4R)-4-Hydroxy-2-oxoglutarate <=> Pyruvate + Glyoxylate (R00471, EC 4.1.3.16). Catalysed by 4-hydroxy-2-oxoglutarate aldolase: hoga1 (121677454).
L-1-Pyrroline-3-hydroxy-5-carboxylate => L-erythro-4-Hydroxyglutamate. L-1-Pyrroline-3-hydroxy-5-carboxylate + NAD+ + 2 H2O <=> L-erythro-4-Hydroxyglutamate + NADH + H+ (R04444, EC 1.2.1.88). Catalysed by 1-pyrroline-5-carboxylate dehydrogenase: aldh4a1.
L-1-Pyrroline-3-hydroxy-5-carboxylate => L-erythro-4-Hydroxyglutamate. L-1-Pyrroline-3-hydroxy-5-carboxylate + NADP+ + 2 H2O <=> L-erythro-4-Hydroxyglutamate + NADPH + H+ (R04445, EC 1.2.1.88). Catalysed by 1-pyrroline-5-carboxylate dehydrogenase: aldh4a1.
D-Proline => 1-Pyrroline-2-carboxylate. D-Proline + Oxygen <=> 1-Pyrroline-2-carboxylate + Hydrogen peroxide (R02894, EC 1.4.3.3). Catalysed by D-amino-acid oxidase: 121715572.
Peptide => L-Proline. Peptide + H2O <=> L-Proline + Peptide (R00135, EC 3.4.11.5). Catalysed by cytosol aminopeptidase: lap3 (121720115).
trans-3-Hydroxy-L-proline => 1-Pyrroline-2-carboxylate. trans-3-Hydroxy-L-proline <=> 1-Pyrroline-2-carboxylate + H2O (R04374, EC 4.2.1.77). Catalysed by trans-L-3-hydroxyproline dehydratase: 121711522.

## Modules complete in this genome
Polyamine biosynthesis, arginine => ornithine => putrescine (M00134)
GABA biosynthesis, eukaryotes, putrescine => GABA (M00135)
Creatine pathway (M00047)
Proline biosynthesis, glutamate => proline (M00015)
Proline degradation, proline => glutamate (M00970)
Proline metabolism (M00972)
